Organism: Carpinus fangiana
Source: MapMan bin assignment (PLAZA 5.0)

Genes assigned to this bin (2):
- Cfa012213
- Cfa013336

MapMan bin: Chromatin organisation > DNA methylation > RNA-independent DNA methylation > ASI1-AIPP1-EDM2 chromatin silencing regulator complex > component ASI1/IBM2
Identifier: 12.5.2.5.1
Parent bin: Chromatin organisation > DNA methylation > RNA-independent DNA methylation > ASI1-AIPP1-EDM2 chromatin silencing regulator complex
